L-cysteine biosynthesis in Lachnoanaerobaculum orale

Class: Amino-acid biosynthesis. Proteins placed by automatic annotation (unreviewed entries).

Sub-pathway: L-cysteine from L-serine
Step 1 of 2: serine O-acetyltransferase (EC 2.3.1.30). Genes: cysE (EHW90_13075, A0A3P3PX20)
  L-serine + acetyl-CoA = O-acetyl-L-serine + CoA [RHEA:24560]
Step 2 of 2: cysteine synthase (EC 2.5.1.47). Genes: cysK (EHW90_04355, A0A3P3Q553)
  O-acetyl-L-serine + hydrogen sulfide = L-cysteine + acetate [RHEA:14829]
